Tandem pore domain potassium channels

Organism: Sus scrofa
Source: Reactome R-SSC-1296346; GO: potassium ion transmembrane transport (GO:0071805)

Inferred computationally, by protein orthology, from the curated human pathway; names of forms and residue numbers follow that pathway's proteins.

References, PMID: 20529081, 20393194

Parent pathway: Potassium Channels
Child pathways:
- TWIK-releated acid-sensitive K+ channel (TASK)
- Tandem of pore domain in a weak inwardly rectifying K+ channels (TWIK)
- TWIK related potassium channel (TREK)
- Tandem pore domain halothane-inhibited K+ channel (THIK)
- TWIK-related alkaline pH activated K+ channel (TALK)

Genes (sub-pathways included) (11): KCNK1, KCNK10, KCNK13, KCNK16, KCNK17, KCNK2, KCNK3, KCNK4, KCNK6, KCNK7, KCNK9